EMBL GEMs Altererythrobacter dongtanensis KCTC 22672: Galactose metabolism
Organism: Altererythrobacter dongtanensis KCTC 22672
4 reactions and 1 gene.
The model file names no subsystems; reactions are grouped by the subsystem or pathway that their identifiers have in BiGG, VMH, KEGG or MetaCyc, so a group may be only a fragment of its pathway.

1. Galactose 1 phosphate uridylyltransferase, EC 2.7.7.64
   Alpha-D-Galactose 1-phosphate + H+ + UTP ⇌ Diphosphate + UDPgalactose  (cytosol)

2. Raffinose galactohydrolase, EC 3.2.1.22
   H2O + Raffinose → D-Galactose + Sucrose  (cytosol)
   Genes: WP_067677219.1

3. Beta-glucuronidase (tryptophanyl)
   H2O + Tryptophanyl-beta-D-glucuronide → D-Glucuronate + H+ + L-Tryptophan  (cytosol)

4. Glucuronosyltransferase (tryptophanyl)
   L-Tryptophan + UDP-D-glucuronate ⇌ UDP + Tryptophanyl-beta-D-glucuronide  (cytosol)